O-Antigen nucleotide sugar biosynthesis - Planktothrix rubescens
KEGG pathway prun00541
Organism: Planktothrix rubescens (Prokaryotes > Bacteria > Cyanobacteriota > Planktothrix)
Genes are placed on KEGG's reference pathway by orthology. The organism may not use every step.
Class: Metabolism > Glycan biosynthesis and metabolism

The O-antigen is a repetitive glycan polymer with a repeat unit of two to six sugar residues, and comprises the outermost and immunogenic domain of the lipopolysaccharide (map00540). Most of the sugar residues are derived from nucleotide sugars and the genes for their biosynthesis seem to be well conserved among Gram-negative bacterial species. They include UDP-sugars synthesized from Glc-1P via UDP-Glc or from GlcNAc-1P via UDP-GlcNAc, GDP-sugars synthesized from Fru-6P via GDP-Man, and dTDP-sugars and CDP-sugars synthesized from Glc-1P via dTDP-Glc and CDP-Glc, respectively. CMP-sugars are also synthesized from UDP-GlcNAc. The O-antigen nucleotide sugar biosynthesis genes often form gene clusters with glycosyltransferase genes and other processing genes such as for translocation and polymerization.

dTDP-L-Rha biosynthesis, Glc-1P => dTDP-L-Rha (module M00793, complete in this genome):
(1) D-Glucose 1-phosphate => dTDP-glucose. dTTP + D-Glucose 1-phosphate <=> Diphosphate + dTDP-glucose (R02328, EC 2.7.7.24). Catalysed by glucose-1-phosphate thymidylyltransferase: oleS (PCC7821_00934).
(2) dTDP-glucose => dTDP-4-oxo-6-deoxy-D-glucose. dTDP-glucose <=> dTDP-4-oxo-6-deoxy-D-glucose + H2O (R06513, EC 4.2.1.46). Catalysed by dTDP-glucose 4,6-dehydratase: rfbB (PCC7821_03800).
(3) dTDP-4-oxo-6-deoxy-D-glucose <=> dTDP-4-dehydro-beta-L-rhamnose (R06514, EC 5.1.3.13). Catalysed by dTDP-4-dehydrorhamnose 3,5-epimerase: rmlC (PCC7821_00936), rfbC (PCC7821_04165).
(4) dTDP-4-dehydro-beta-L-rhamnose => dTDP-L-rhamnose. dTDP-L-rhamnose + NADP+ <=> dTDP-4-dehydro-beta-L-rhamnose + NADPH + H+ (R02777, EC 1.1.1.133). Catalysed by dTDP-4-dehydrorhamnose reductase: rmlD (PCC7821_00935), Mat2b (PCC7821_04108).

GDP-L-Fuc biosynthesis, GDP-Man => GDP-L-Fuc (module M01016, complete in this genome):
(1) GDP-mannose => GDP-4-dehydro-6-deoxy-D-mannose. GDP-mannose <=> GDP-4-dehydro-6-deoxy-D-mannose + H2O (R00888, EC 4.2.1.47). Catalysed by GDPmannose 4,6-dehydratase: GMD1 (PCC7821_00300), MUR1 (PCC7821_01373).
(2) GDP-4-dehydro-6-deoxy-D-mannose => GDP-L-fucose. GDP-L-fucose + NADP+ <=> GDP-4-dehydro-6-deoxy-D-mannose + NADPH + H+ (R05692, EC 1.1.1.271). Catalysed by GDP-L-fucose synthase: PCC7821_01374.

Further reactions:
- UDP-N-acetyl-alpha-D-glucosamine => UDP-2-acetamido-2,6-dideoxy-beta-L-arabino-hexos-4-ulose. UDP-N-acetyl-alpha-D-glucosamine <=> UDP-2-acetamido-2,6-dideoxy-beta-L-arabino-hexos-4-ulose + H2O (R09697, EC 4.2.1.115). Catalysed by UDP-N-acetylglucosamine 4,6-dehydratase: pseB (PCC7821_02756).
- UDP-glucose => UDP-glucuronate. UDP-glucose + H2O + 2 NAD+ <=> UDP-glucuronate + 2 NADH + 2 H+ (R00286, EC 1.1.1.22). Catalysed by UDPglucose 6-dehydrogenase: aglM (PCC7821_01696).
- D-glycero-beta-D-manno-Heptose 7-phosphate => D-glycero-beta-D-manno-Heptose 1,7-bisphosphate. ATP + D-glycero-beta-D-manno-Heptose 7-phosphate <=> ADP + D-glycero-beta-D-manno-Heptose 1,7-bisphosphate (R05646, EC 2.7.1.167). Catalysed by D-glycero-beta-D-manno-heptose-7-phosphate kinase: hldE (PCC7821_04365).
- D-glycero-beta-D-manno-Heptose 1-phosphate => ADP-D-glycero-beta-D-manno-heptose. ATP + D-glycero-beta-D-manno-Heptose 1-phosphate <=> Diphosphate + ADP-D-glycero-beta-D-manno-heptose (R05644, EC 2.7.7.70). Catalysed by D-glycero-beta-D-manno-heptose 1-phosphate adenylyltransferase: hldE (PCC7821_02104).
- D-Glucose 1-phosphate <=> CDP-glucose. CTP + D-Glucose 1-phosphate <=> Diphosphate + CDP-glucose (R00956, EC 2.7.7.33). Catalysed by glucose-1-phosphate cytidylyltransferase: rfbF (PCC7821_04168).
- UDP-N-acetyl-alpha-D-glucosamine <=> UDP-N-acetyl-D-mannosamine (R00420, EC 5.1.3.14). Catalysed by UDP-N-acetylglucosamine 2-epimerase (non-hydrolysing): PCC7821_02255.
- D-Mannose 1-phosphate <=> GDP-mannose. GTP + D-Mannose 1-phosphate <=> Diphosphate + GDP-mannose (R00885, EC 2.7.7.13). Catalysed by mannose-1-phosphate guanylyltransferase: manC (PCC7821_00631); mannose-1-phosphate guanylyltransferase / phosphomannomutase: PCC7821_03448.
- D-Glucose 1-phosphate <=> UDP-glucose. UTP + D-Glucose 1-phosphate <=> Diphosphate + UDP-glucose (R00289, EC 2.7.7.9). Catalysed by UTP---glucose-1-phosphate uridylyltransferase: cugP (PCC7821_04068).
- N-Acetyl-alpha-D-glucosamine 1-phosphate => UDP-N-acetyl-alpha-D-glucosamine. UTP + N-Acetyl-alpha-D-glucosamine 1-phosphate <=> Diphosphate + UDP-N-acetyl-alpha-D-glucosamine (R00416, EC 2.7.7.23). Catalysed by bifunctional UDP-N-acetylglucosamine pyrophosphorylase / glucosamine-1-phosphate N-acetyltransferase: glmU (PCC7821_02672).

Compounds on the reference map, across all species:
UDP-glucose; UDP-N-acetyl-alpha-D-glucosamine; UDP-alpha-D-galactose; D-Fructose 6-phosphate; GDP-mannose; D-Glucose 1-phosphate; CMP-N-acetylneuraminate; UDP-glucuronate; UDP-N-acetyl-D-galactosamine; N-Acetylneuraminate; D-Mannose 6-phosphate; GDP-L-fucose; CDP-glucose; UDP-D-galacturonate; D-Mannose 1-phosphate; N-Acetyl-D-mannosamine; dTDP-4-dehydro-beta-L-rhamnose; dTDP-glucose; UDP-N-acetyl-D-mannosamine; CDP-4-dehydro-6-deoxy-D-glucose; GDP-4-dehydro-6-deoxy-D-mannose; CDP-abequose; UDP-L-iduronate; GDP-6-deoxy-D-talose; GDP-6-deoxy-D-mannose; dTDP-6-deoxy-beta-L-talose; dTDP-L-rhamnose; CDP-3,6-dideoxy-D-glucose; CDP-3,6-dideoxy-D-mannose; UDP-alpha-D-galactofuranose; dTDP-4-amino-4,6-dideoxy-D-glucose; CDP-4-dehydro-3,6-dideoxy-D-glucose; dTDP-4-amino-4,6-dideoxy-D-galactose; N-Acetyl-alpha-D-glucosamine 1-phosphate; UDP-N-acetyl-2-amino-2-deoxy-D-glucuronate; UDP-2-acetamido-4-dehydro-2,6-dideoxyglucose; UDP-2-acetamido-4-amino-2,4,6-trideoxy-alpha-D-glucose; dTDP-4-acetamido-4,6-dideoxy-D-glucose; UDP-N-acetyl-D-mannosaminouronate; dTDP-D-fucose; dTDP-4-oxo-6-deoxy-D-glucose; dTDP-3-oxo-6-deoxy-D-glucose; dTDP-3-amino-3,6-dideoxy-D-glucose; UDP-N-acetyl-D-galactosaminuronic acid; CDP-4-dehydro-3,6-dideoxy-D-glucose epimer; CDP-ascarylose; UDP-2,3-diacetamido-2,3-dideoxy-alpha-D-glucuronate; UDP-2,3-diacetamido-2,3-dideoxy-alpha-D-mannuronate; UDP-2-acetamido-2,6-dideoxy-beta-L-arabino-hexos-4-ulose; dTDP-3-amino-3,6-dideoxy-alpha-D-galactopyranose; dTDP-3-dehydro-6-deoxy-alpha-D-galactopyranose; UDP-4-amino-4,6-dideoxy-N-acetyl-beta-L-altrosamine; UDP-2,4-bis(acetamido)-2,4,6-trideoxy-beta-L-altropyranose; 2,4-Bis(acetamido)-2,4,6-trideoxy-beta-L-altropyranose; Pseudaminic acid; CMP-pseudaminic acid; dTDP-3-acetamido-3,6-dideoxy-alpha-D-galactopyranose; UDP-2-acetamido-3-amino-2,3-dideoxy-alpha-D-glucuronate; UDP-2-acetamido-2-deoxy-alpha-D-ribo-hex-3-uluronate; dTDP-4-acetamido-4,6-dideoxy-alpha-D-galactose; GDP-4-dehydro-3,6-dideoxy-alpha-D-mannose; GDP-beta-L-colitose; GDP-4-amino-4,6-dideoxy-alpha-D-mannose; GDP-4-acetamido-4,6-dideoxy-alpha-D-mannose; dTDP-alpha-D-fucofuranose; UDP-2-acetamido-2,6-dideoxy-beta-L-talose; UDP-2-acetamido-2,6-dideoxy-beta-L-lyxo-4-hexulose; UDP-N-acetyl-beta-L-fucosamine; UDP-2-acetamido-2-deoxy-alpha-D-galacturonamide; UDP-2,3-dideoxy-2-acetamido-3-acetamidino-alpha-D-mannuronic acid; UDP-2-acetamido-4-(D-alanylamino)-2,4,6-trideoxy-alpha-D-glucopyranose; UDP-2-acetamido-4-(D-alanylamino)-2,4,6-trideoxy-alpha-D-mannopyranose; 2-Acetamido-4-(D-alanylamino)-2,4,6-trideoxy-D-mannopyranose; 5-N-Acetyl-7-N-(D-alanyl)-legionaminic acid; CMP-5-N-acetyl-7-N-(D-alanyl)-legionaminic acid; UDP-2,4-diacetamido-2,4,6-trideoxy-beta-L-idose; UDP-2,4-diacetamido-2,4,6-trideoxy-beta-L-gulose; 2,4-Diacetamido-2,4,6-trideoxy-beta-L-gulose; 5,7-Diacetamido-3,5,7,9-tetradeoxy-L-glycero-D-galacto-non-2-ulosonic acid; CMP-5,7-diacetamido-3,5,7,9-tetradeoxy-L-glycero-D-galacto-non-2-ulosonic acid; dTDP-3-acetamido-3,6-dideoxy-alpha-D-glucose; UDP-2-acetamido-2,6-dideoxy-beta-L-mannose; UDP-2-acetamido-2,6-dideoxy-beta-L-glucose; UDP-2-acetamido-2,6-dideoxy-alpha-D-galactose; UDP-2-acetamido-2,6-dideoxy-alpha-D-glucose; UDP-2,6-dideoxy-2-acetamidino-beta-L-galactose; UDP-4-amino-4,6-dideoxy-N-acetyl-beta-L-idosamine; GDP-N-formyl-alpha-D-perosamine; UDP-2-acetamido-4-amino-2,4,6-trideoxy-D-galactose; UDP-2-acetamido-2-deoxy-L-altruronic acid

Modules complete in this genome:
- dTDP-L-Rha biosynthesis, Glc-1P => dTDP-L-Rha (M00793)
- GDP-L-Fuc biosynthesis, GDP-Man => GDP-L-Fuc (M01016)

Related pathways:
- Amino sugar and nucleotide sugar metabolism
